Organism: Saccharophagus degradans 2-40. Proteins placed by automatic annotation (unreviewed entries).

Sub-pathway: spermidine from putrescine
Step 1 of 1: spermidine synthase (EC 2.5.1.16). Genes: speE (Sde_1222, Q21LE5)
  S-adenosyl 3-(methylsulfanyl)propylamine + putrescine = S-methyl-5'-thioadenosine + spermidine + H(+) [RHEA:12721]

Pathway: spermidine biosynthesis (amine and polyamine biosynthesis) in Saccharophagus degradans 2-40.
